Pyruvate metabolism - Bacillus siamensis
KEGG pathway bsia00620
Organism: Bacillus siamensis (Prokaryotes > Bacteria > Bacilli > Bacillus)
Derived from the reference map by orthology, which does not show that the pathway is active here.
Class: Metabolism > Carbohydrate metabolism

## Pyruvate oxidation, pyruvate => acetyl-CoA (module M00307, complete in this genome)
1) Pyruvate + Thiamin diphosphate => 2-(alpha-Hydroxyethyl)thiamine diphosphate. Pyruvate + Thiamin diphosphate <=> 2-(alpha-Hydroxyethyl)thiamine diphosphate + CO2 (R00014, EC 1.2.4.1). Catalysed by pyruvate dehydrogenase E1 component subunit alpha: pdhA (CWD84_14030); pyruvate dehydrogenase E1 component subunit beta: CWD84_14025.
2) 2-(alpha-Hydroxyethyl)thiamine diphosphate + Enzyme N6-(lipoyl)lysine <=> [Dihydrolipoyllysine-residue acetyltransferase] S-acetyldihydrolipoyllysine + Thiamin diphosphate (R03270, EC 1.2.4.1). Catalysed by pyruvate dehydrogenase E1 component subunit alpha: pdhA; pyruvate dehydrogenase E1 component subunit beta: CWD84_14025.
3) [Dihydrolipoyllysine-residue acetyltransferase] S-acetyldihydrolipoyllysine <=> Acetyl-CoA + Enzyme N6-(dihydrolipoyl)lysine. Acetyl-CoA + Enzyme N6-(dihydrolipoyl)lysine <=> CoA + [Dihydrolipoyllysine-residue acetyltransferase] S-acetyldihydrolipoyllysine (R02569, EC 2.3.1.12). Catalysed by pyruvate dehydrogenase E2 component (dihydrolipoyllysine-residue acetyltransferase): CWD84_14020, CWD84_17920.
- Alternative to steps 1-3: Pyruvate => Acetyl-CoA. Pyruvate + CoA + NAD+ <=> Acetyl-CoA + CO2 + NADH + H+ (R00209, EC 1.2.1.104). Catalysed by pyruvate dehydrogenase E1 component subunit alpha: pdhA; pyruvate dehydrogenase E1 component subunit beta: CWD84_14025; dihydrolipoyl dehydrogenase: lpdA (CWD84_09780), lpdA (CWD84_14015), lpdA (CWD84_17915); pyruvate dehydrogenase E2 component (dihydrolipoyllysine-residue acetyltransferase): CWD84_14020, CWD84_17920.
4) Enzyme N6-(dihydrolipoyl)lysine <=> Enzyme N6-(lipoyl)lysine. Enzyme N6-(dihydrolipoyl)lysine + NAD+ <=> Enzyme N6-(lipoyl)lysine + NADH + H+ (R07618, EC 1.8.1.4). Catalysed by dihydrolipoyl dehydrogenase: lpdA.

## Phosphate acetyltransferase-acetate kinase pathway, acetyl-CoA => acetate (module M00579, complete in this genome)
1) Acetyl-CoA <=> Acetyl phosphate. Acetyl-CoA + Orthophosphate <=> CoA + Acetyl phosphate (R00230, EC 2.3.1.8). Catalysed by phosphate acetyltransferase: pta (CWD84_01700).
2) Acetyl phosphate <=> Acetate. ATP + Acetate <=> ADP + Acetyl phosphate (R00315, EC 2.7.2.1). Catalysed by acetate kinase: CWD84_06250.

## Further reactions
- Oxaloacetate <=> (S)-Malate. (S)-Malate + NAD+ <=> Oxaloacetate + NADH + H+ (R00342, EC 1.1.1.37). Catalysed by malate dehydrogenase: mdh (CWD84_06365).
- Phosphoenolpyruvate => Pyruvate. ATP + Pyruvate <=> ADP + Phosphoenolpyruvate (R00200, EC 2.7.1.40). Catalysed by pyruvate kinase: pyk (CWD84_06335).
- Pyruvate => Acetyl phosphate. Pyruvate + Orthophosphate + Oxygen <=> Acetyl phosphate + Hydrogen peroxide + CO2 (R00207, EC 1.2.3.3). Catalysed by pyruvate oxidase: CWD84_19740.
- Acetyl phosphate => Acetate. Acetyl phosphate + H2O <=> Acetate + Orthophosphate (R00317, EC 3.6.1.7). Catalysed by acylphosphatase: CWD84_18150.
- Acetate <=> Acetyl adenylate. ATP + Acetate <=> Diphosphate + Acetyl adenylate (R00316, EC 6.2.1.1). Catalysed by acetyl-CoA synthetase: CWD84_06050, CWD84_06205.
- Acetyl adenylate <=> Acetyl-CoA. Acetyl adenylate + CoA <=> AMP + Acetyl-CoA (R00236, EC 6.2.1.1). Catalysed by acetyl-CoA synthetase: CWD84_06050, CWD84_06205.
- Acetyl-CoA => Acetoacetyl-CoA. 2 Acetyl-CoA <=> CoA + Acetoacetyl-CoA (R00238, EC 2.3.1.9). Catalysed by acetyl-CoA C-acetyltransferase: CWD84_09725, CWD84_16465.
- (S)-Malate <=> Pyruvate. (S)-Malate + NAD+ <=> Pyruvate + CO2 + NADH + H+ (R00214, EC 1.1.1.38). Catalysed by malate dehydrogenase (oxaloacetate-decarboxylating): CWD84_01985, CWD84_05850, CWD84_06315, CWD84_10115.
- Pyruvate => Oxaloacetate. ATP + Pyruvate + HCO3- <=> ADP + Orthophosphate + Oxaloacetate (R00344, EC 6.4.1.1). Catalysed by pyruvate carboxylase: pyc (CWD84_13875).
- Acetyl-CoA => Malonyl-CoA. ATP + Acetyl-CoA + HCO3- <=> ADP + Orthophosphate + Malonyl-CoA (R00742, EC 6.4.1.2). Catalysed by acetyl-CoA carboxylase, biotin carboxylase subunit: accC (CWD84_09610), CWD84_11810; acetyl-CoA carboxylase carboxyl transferase subunit alpha: CWD84_06325; acetyl-CoA carboxylase carboxyl transferase subunit beta: CWD84_06320; acetyl-CoA carboxylase biotin carboxyl carrier protein: accB (CWD84_09605), CWD84_11815.
- Acetyl-CoA => alpha-Isopropylmalate. alpha-Isopropylmalate + CoA <=> Acetyl-CoA + 3-Methyl-2-oxobutanoic acid + H2O (R01213, EC 2.3.3.13). Catalysed by 2-isopropylmalate synthase: CWD84_06805.
- Oxaloacetate <=> Phosphoenolpyruvate. ATP + Oxaloacetate <=> ADP + Phosphoenolpyruvate + CO2 (R00341, EC 4.1.1.49). Catalysed by phosphoenolpyruvate carboxykinase (ATP): pckA (CWD84_05595).
- Phosphoenolpyruvate => Pyruvate. Nucleoside triphosphate + Pyruvate <=> NDP + Phosphoenolpyruvate (R02320, EC 2.7.1.40). Catalysed by pyruvate kinase: pyk.
- (S)-Malate <=> Fumarate. (S)-Malate <=> Fumarate + H2O (R01082, EC 4.2.1.2). Catalysed by fumarate hydratase, class II: fumC (CWD84_04035).
- (S)-Lactate <=> Pyruvate. (S)-Lactate + NAD+ <=> Pyruvate + NADH + H+ (R00703, EC 1.1.1.27). Catalysed by L-lactate dehydrogenase: CWD84_20340.
- Ethanol <=> Acetaldehyde. Ethanol + NADP+ <=> Acetaldehyde + NADPH + H+ (R00746, EC 1.1.1.2). Catalysed by alcohol dehydrogenase (NADP+): CWD84_19175.
- Acetaldehyde <=> Acetate. Acetaldehyde + NAD+ + H2O <=> Acetate + NADH + H+ (R00710, EC 1.2.1.3). Catalysed by aldehyde dehydrogenase (NAD+): CWD84_00750, CWD84_06145, CWD84_11465.
- Ethanol <=> Acetaldehyde. Ethanol + NAD+ <=> Acetaldehyde + NADH + H+ (R00754, EC 1.1.1.1). Catalysed by S-(hydroxymethyl)glutathione dehydrogenase / alcohol dehydrogenase: CWD84_19115, CWD84_20225; alcohol dehydrogenase, propanol-preferring: CWD84_12210.
- (R)-S-Lactoylglutathione => (R)-Lactate. (R)-S-Lactoylglutathione + H2O <=> Glutathione + (R)-Lactate (R01736, EC 3.1.2.6). Catalysed by hydroxyacylglutathione hydrolase: CWD84_09385.
- Methylglyoxal <=> (S)-Lactaldehyde. (S)-Lactaldehyde + NADP+ <=> Methylglyoxal + NADPH + H+ (R02260, EC 1.1.1.283). Catalysed by methylglyoxal/glyoxal reductase: CWD84_03810, CWD84_06400.
- (R)-S-Lactoylglutathione <=> Methylglyoxal. (R)-S-Lactoylglutathione <=> Glutathione + Methylglyoxal (R02530, EC 4.4.1.5). Catalysed by lactoylglutathione lyase: CWD84_01350, CWD84_18365, CWD84_00125.

## Other genes on the map
- CWD84_03105: D-glycerate dehydrogenase [K00090; EC 1.1.1.79, 1.1.1.81, 1.1.1.215]

## Compounds on the reference map, across all species
Pyruvate; Acetyl-CoA; Acetate; Oxaloacetate; Succinate; Formate; Thiamin diphosphate; Phosphoenolpyruvate; Malonyl-CoA; Acetaldehyde; Fumarate; (S)-Malate; (S)-Lactate; Acetyl phosphate; (R)-Lactate; Acetoacetyl-CoA; (S)-Lactaldehyde; Ethanol; Methylglyoxal; (R)-Lactaldehyde; (R)-2-Hydroxybutane-1,2,4-tricarboxylate; (R)-2-Ethylmalate; alpha-Isopropylmalate; Acetylenedicarboxylate; (R)-S-Lactoylglutathione; 2-Hydroxyethylenedicarboxylate; 2-(alpha-Hydroxyethyl)thiamine diphosphate; Acetyl adenylate; 2-Propylmalate; Enzyme N6-(lipoyl)lysine; Enzyme N6-(dihydrolipoyl)lysine; [Dihydrolipoyllysine-residue acetyltransferase] S-acetyldihydrolipoyllysine

## Modules complete in this genome
- Phosphate acetyltransferase-acetate kinase pathway, acetyl-CoA => acetate (M00579)
- Pyruvate oxidation, pyruvate => acetyl-CoA (M00307)

## Related pathways
- Glycolysis / Gluconeogenesis; Citrate cycle (TCA cycle); Fatty acid biosynthesis; Alanine, aspartate and glutamate metabolism; Glycine, serine and threonine metabolism; Valine, leucine and isoleucine biosynthesis; Lysine biosynthesis; Glyoxylate and dicarboxylate metabolism; Propanoate metabolism; Butanoate metabolism; Nicotinate and nicotinamide metabolism
